A KEGG organism pathway
Organism: Oncorhynchus gorbuscha (pink salmon) (Eukaryotes > Animals > Fishes > other Teleostei)
Projected from a reference pathway through KEGG orthologs, so not all of it need apply to this organism.

## Interactions and regulation (reference wiring, genes placed by orthology)
Key: -> activation, -| inhibition, => induced expression, =| repressed expression, --- binding, -+- dissociation, ..> indirect effect, -/- lost interaction, ... state change.
124033841 [CDH1]/124033842 [CDH1]/124035818 [CDH1] -> ctnnb1
ctnnb1 is linked to 123993760 [CTNNA] group (123993760 [CTNNA], 124001287 [CTNNA], 124010999 [CTNNA], 124012776 [CTNNA]) (relation type not given)
123993104 [CBL] group (123993104 [CBL], 123998926 [CBL], 124005958 [CBL], 124011372 [CBL]) ubiquitinates 124003963 [MET]/124033603 [MET]
124003963 [MET]/124033603 [MET] phosphorylates 124001168 [GAB1]
124001168 [GAB1] -> pik3r1 group (pik3r1, pik3ca, pik3cd, 123996633 [PIK3R1_2_3], 123997852 [PIK3R1_2_3], 123998115 [PIK3R1_2_3], 124006681 [PIK3R1_2_3], 124009278 [PIK3R1_2_3], 124010044 [PIK3R1_2_3], 124033975 [PIK3R1_2_3], 124038008 [PIK3R1_2_3], 124041705 [PIK3R1_2_3], 124042011 [PIK3R1_2_3], 123992583 [PIK3CA_B_D], 124005461 [PIK3CA_B_D], 124010063 [PIK3CA_B_D], zgc:158659, 124042084 [PIK3CA_B_D]); 124000097 [CRK] group (124000097 [CRK], 124005744 [CRK], 124007015 [CRK], 124012754 [CRK], 124049007 [CRK])
pik3r1 group -> cdc42 group (cdc42, 123998093 [CDC42], 124002587 [CDC42], 124005201 [CDC42], 124012088 [CDC42], 124032027 [CDC42], 124043562 [CDC42], 124045901 [CDC42])
cdc42 group -> 123994626 [WASL] group (123994626 [WASL], 124031261 [WASL], 124037593 [WASL], 124039050 [WASL])
123994626 [WASL] group -> arpc5la group (arpc5la, arpc5b, arpc4, arpc1b, 124003406 [ACTR2], 124008230 [ACTR2], 124014545 [ACTR2], 124015908 [ACTR2], 124020008 [ACTR2], 124008485 [ACTR3], 124010963 [ACTR3], 124039143 [ACTR3], 124041653 [ACTR3], 124043769 [ACTR3], 124010005 [ARPC5], 124016660 [ARPC5], 124040977 [ARPC5], 124003036 [ARPC4], 124003321 [ARPC4], 124020486 [ARPC4], 124006976 [ARPC3], 124049025 [ARPC3], zgc:86896, 124029837 [ARPC1A_B], 124008343 [ARPC2], 124011024 [ARPC2])
arpc5la group -> 124018122 [ACTB_G1] group (124018122 [ACTB_G1], 124018126 [ACTB_G1], 124020513 [ACTB_G1], 124020515 [ACTB_G1], 124020522 [ACTB_G1], 124020523 [ACTB_G1], 124020524 [ACTB_G1], 124020527 [ACTB_G1], 124020528 [ACTB_G1], 124020529 [ACTB_G1], 124020530 [ACTB_G1], 124020570 [ACTB_G1], 124023636 [ACTB_G1], 124024168 [ACTB_G1], 124030037 [ACTB_G1])
124000097 [CRK] group -> 124018336 [DOCK1]
124018336 [DOCK1] -> 124020928 [RAC1]/124039028 [RAC1]/124040200 [RAC1]
124020928 [RAC1]/124039028 [RAC1]/124040200 [RAC1] -> wasf1/wasf2/124043157 [WASF2]
wasf1/wasf2/124043157 [WASF2] -> arpc5la group
124003729 [SRC] group (124003729 [SRC], 124026041 [SRC], 124032207 [SRC], 124046024 [SRC]) -> hcls1 group (hcls1, 123994449 [CTTN], 124033954 [CTTN], 124035928 [CTTN]); ptk2aa/124005058 [PTK2]/124012359 [PTK2]
hcls1 group -> dnm2a group (dnm2a, 124007462 [DNM1_3], 124009582 [DNM1_3], 124041709 [DNM1_3], 124048953 [DNM1_3], 124000432 [DNM2])
fn1a/124019654 [FN1]/124025561 [FN1] -> 124032167 [ITGA5]/124041925 [ITGB1]
124032167 [ITGA5]/124041925 [ITGB1] -> 123992565 [ILK]/124005227 [ILK]
123992565 [ILK]/124005227 [ILK] phosphorylates 124003085 [PXN] group (124003085 [PXN], 124030140 [PXN], 124034408 [PXN], 124036197 [PXN])
124003085 [PXN] group -> 124018122 [ACTB_G1] group
123998817 [RHOG] -> 124003803 [ELMO2]/124030583 [ELMO2]/124003232 [ELMO3]
124003803 [ELMO2]/124030583 [ELMO2]/124003232 [ELMO3] -> 124018336 [DOCK1]
124038487 [VCL]/124040419 [VCL] -> 124018122 [ACTB_G1] group

## Genes
123992583: phosphatidylinositol 4,5-bisphosphate 3-kinase catalytic subunit beta isoform-like [K00922; EC 2.7.1.153]
pik3ca (123996907): phosphatidylinositol 4,5-bisphosphate 3-kinase catalytic subunit alpha isoform isoform X1 [K00922; EC 2.7.1.153]
124005461: phosphatidylinositol 4,5-bisphosphate 3-kinase catalytic subunit beta isoform-like [K00922; EC 2.7.1.153]
124010063: phosphatidylinositol 4,5-bisphosphate 3-kinase catalytic subunit alpha isoform-like [K00922; EC 2.7.1.153]
zgc:158659 (124014278): LOW QUALITY PROTEIN: phosphatidylinositol 4,5-bisphosphate 3-kinase catalytic subunit alpha isoform [K00922; EC 2.7.1.153]
pik3cd (124031982): phosphatidylinositol 4,5-bisphosphate 3-kinase catalytic subunit delta isoform isoform X1 [K00922; EC 2.7.1.153]
124042084: phosphatidylinositol 4,5-bisphosphate 3-kinase catalytic subunit alpha isoform-like [K00922; EC 2.7.1.153]
124007462: dynamin-1-like isoform X1 [K01528; EC 3.6.5.5]
124009582: dynamin-3-like isoform X1 [K01528; EC 3.6.5.5]
124041709: dynamin-3-like isoform X1 [K01528; EC 3.6.5.5]
124048953: dynamin-1 isoform X1 [K01528; EC 3.6.5.5]
ctnnb1 (124019950): catenin beta-1 isoform X1 [K02105]
123996633: phosphatidylinositol 3-kinase regulatory subunit gamma-like [K02649]
123997852: phosphatidylinositol 3-kinase regulatory subunit beta-like isoform X1 [K02649]
123998115: phosphatidylinositol 3-kinase regulatory subunit gamma-like isoform X1 [K02649]
124006681: phosphatidylinositol 3-kinase regulatory subunit alpha-like isoform X1 [K02649]
124009278: phosphatidylinositol 3-kinase regulatory subunit gamma-like [K02649]
124010044: phosphatidylinositol 3-kinase regulatory subunit gamma-like [K02649]
124033975: phosphatidylinositol 3-kinase regulatory subunit alpha-like [K02649]
124038008: phosphatidylinositol 3-kinase regulatory subunit gamma isoform X1 [K02649]
124041705: phosphatidylinositol 3-kinase regulatory subunit gamma-like [K02649]
124042011: phosphatidylinositol 3-kinase regulatory subunit gamma-like [K02649]
pik3r1 (124049061): phosphatidylinositol 3-kinase regulatory subunit alpha isoform X1 [K02649]
124020928: ras-related C3 botulinum toxin substrate 1-like [K04392]
124039028: ras-related C3 botulinum toxin substrate 1 [K04392]
124040200: ras-related C3 botulinum toxin substrate 1 [K04392]
123998093: cell division control protein 42 homolog [K04393]
124002587: cell division control protein 42 homolog isoform X1 [K04393]
124005201: cell division control protein 42 homolog [K04393]
124012088: cell division control protein 42 homolog [K04393]
cdc42 (124031350): cell division control protein 42 homolog isoform X1 [K04393]
124032027: cell division control protein 42 homolog isoform X1 [K04393]
124043562: cell division control protein 42 homolog [K04393]
124045901: cell division control protein 42 homolog isoform X1 [K04393]
124000097: adapter molecule crk-like [K04438]
124005744: adapter molecule crk-like [K04438]
124007015: crk-like protein [K04438]
124012754: adapter molecule crk-like [K04438]
124049007: crk-like protein isoform X1 [K04438]
124001820: clathrin light chain A-like isoform X1 [K04644]
124012576: clathrin light chain A-like isoform X1 [K04644]
cltb (123993768): clathrin light chain B [K04645]
124011575: clathrin light chain A-like [K04645]
123992666: clathrin heavy chain 1-like isoform X1 [K04646]
123998623: clathrin heavy chain 1 isoform X1 [K04646]
124005512: clathrin heavy chain 1-like isoform X1 [K04646]
124010579: clathrin heavy chain 1-like isoform X1 [K04646]
124036435: clathrin heavy chain 1-like [K04646]
123993104: E3 ubiquitin-protein ligase CBL [K04707; EC 2.3.2.27]
123998926: E3 ubiquitin-protein ligase CBL [K04707; EC 2.3.2.27]
124005958: E3 ubiquitin-protein ligase CBL [K04707; EC 2.3.2.27]
124011372: E3 ubiquitin-protein ligase CBL [K04707; EC 2.3.2.27]
124003963: LOW QUALITY PROTEIN: hepatocyte growth factor receptor-like [K05099; EC 2.7.10.1]
124033603: LOW QUALITY PROTEIN: hepatocyte growth factor receptor-like [K05099; EC 2.7.10.1]
124033841: LOW QUALITY PROTEIN: B-cadherin-like [K05689]
124033842: B-cadherin-like [K05689]
124035818: B-cadherin-like [K05689]
123993760: LOW QUALITY PROTEIN: catenin alpha-1-like [K05691]
124001287: catenin alpha-2 [K05691]
124010999: catenin alpha-1 isoform X1 [K05691]
124012776: catenin alpha-2 isoform X1 [K05691]
124018122: actin, cytoplasmic 1 [K05692]
124018126: actin, cytoplasmic 1 [K05692]
124020513: actin, non-muscle 6.2-like [K05692]
124020515: actin, non-muscle 6.2-like [K05692]
124020522: actin, non-muscle 6.2 [K05692]
124020523: actin, non-muscle 6.2 [K05692]
124020524: actin, non-muscle 6.2 [K05692]
124020527: actin, non-muscle 6.2 [K05692]
124020528: actin, non-muscle 6.2-like [K05692]
124020529: actin, non-muscle 6.2-like [K05692]
124020530: actin, non-muscle 6.2 [K05692]
124020570: actin, cytoplasmic 1-like [K05692]
124023636: actin, cytoplasmic 1-like [K05692]
124024168: actin, cytoplasmic 1-like [K05692]
124030037: actin, cytoplasmic 1-like [K05692]
124038487: vinculin isoform X1 [K05700]
124040419: vinculin-like isoform X1 [K05700]
124003729: proto-oncogene tyrosine-protein kinase Src-like isoform X1 [K05704; EC 2.7.10.2]
124026041: proto-oncogene tyrosine-protein kinase Src-like isoform X1 [K05704; EC 2.7.10.2]
124032207: proto-oncogene tyrosine-protein kinase Src isoform X1 [K05704; EC 2.7.10.2]
124046024: proto-oncogene tyrosine-protein kinase Src-like isoform X1 [K05704; EC 2.7.10.2]
124019654: LOW QUALITY PROTEIN: fibronectin-like [K05717]
124025561: LOW QUALITY PROTEIN: fibronectin-like [K05717]
fn1a (124032040): fibronectin 1a isoform X1 [K05717]
124041925: integrin beta-1-like [K05719]
124005058: focal adhesion kinase 1-like isoform X1 [K05725; EC 2.7.10.2]
124012359: focal adhesion kinase 1-like isoform X1 [K05725; EC 2.7.10.2]
ptk2aa (124043282): protein tyrosine kinase 2aa isoform X1 [K05725; EC 2.7.10.2]
wasf2 (124012031): LOW QUALITY PROTEIN: wiskott-Aldrich syndrome protein family member 2 [K05748]
124043157: LOW QUALITY PROTEIN: wiskott-Aldrich syndrome protein family member 2-like [K05748]
wasf1 (123995251): LOW QUALITY PROTEIN: wiskott-Aldrich syndrome protein family member 1 [K05753]
arpc5la (123989417): actin related protein 2\/3 complex, subunit 5-like, a [K05754]
arpc5b (123996605): actin-related protein 2\/3 complex subunit 5b [K05754]
124010005: actin-related protein 2\/3 complex subunit 5-like [K05754]
124016660: actin-related protein 2\/3 complex subunit 5-like protein [K05754]
124040977: actin-related protein 2\/3 complex subunit 5-like [K05754]
124003036: actin-related protein 2\/3 complex subunit 4 [K05755]
124003321: actin-related protein 2\/3 complex subunit 4-like [K05755]
124020486: actin-related protein 2\/3 complex subunit 4-like [K05755]
arpc4 (124031263): actin-related protein 2\/3 complex subunit 4 [K05755]
124006976: actin-related protein 2\/3 complex subunit 3-B-like [K05756]
124049025: actin-related protein 2\/3 complex subunit 3-B [K05756]
arpc1b (124021115): actin-related protein 2\/3 complex subunit 1B [K05757]
zgc:86896 (124023897): actin-related protein 2\/3 complex subunit 1A-A [K05757]
124029837: LOW QUALITY PROTEIN: actin-related protein 2\/3 complex subunit 1A-B-like [K05757]
124008343: actin-related protein 2\/3 complex subunit 2-B [K05758]
124011024: actin-related protein 2\/3 complex subunit 2-B [K05758]
124003085: paxillin-like isoform X1 [K05760]
124030140: paxillin-like isoform X1 [K05760]
124034408: paxillin-like isoform X1 [K05760]
124036197: flocculation protein FLO11-like isoform X1 [K05760]
123994449: hematopoietic lineage cell-specific protein-like isoform X1 [K06106]
hcls1 (124013777): src substrate protein p85-like isoform X1 [K06106]
124033954: src substrate cortactin-like isoform X1 [K06106]
124035928: src substrate cortactin-like isoform X1 [K06106]
123992565: integrin-linked protein kinase [K06272; EC 2.7.11.1]
124005227: integrin-linked protein kinase-like [K06272; EC 2.7.11.1]
124003972: caveolin 1 [K06278]
cav1 (124033597): caveolin 1 [K06278]
123998235: SHC-transforming protein 1 [K06279]
124032167: LOW QUALITY PROTEIN: integrin alpha-5-like [K06484]
123998817: rho-related GTP-binding protein RhoG-like [K07863]
124001168: LOW QUALITY PROTEIN: GRB2-associated-binding protein 1-like [K09593]
124018336: dedicator of cytokinesis protein 1 [K13708]
mad2l2 (124045084): mitotic spindle assembly checkpoint protein MAD2B [K13728]
123998658: neuronal-specific septin-3-like isoform X1 [K16938]
124002804: neuronal-specific septin-3-like isoform X1 [K16938]
124003925: neuronal-specific septin-3-like isoform X1 [K16938]
124015245: neuronal-specific septin-3-like isoform X1 [K16938]
124015736: neuronal-specific septin-3-like isoform X1 [K16938]
124019468: neuronal-specific septin-3-like [K16938]
septin6 (123993545): septin-6 isoform X1 [K16939]
123993704: septin-8-A-like isoform X1 [K16939]
123998822: septin-8-A isoform X1 [K16939]
124010447: septin-6 isoform X1 [K16939]
124011406: septin-8-A-like isoform X1 [K16939]
124014020: septin-8-A-like isoform X1 [K16939]
124009236: septin-2B isoform X1 [K16942]
124034218: septin-2-like [K16942]
zgc:63587 (124036443): septin-2 isoform X1 [K16942]
124042056: septin-2B-like isoform X1 [K16942]
124003406: actin-related protein 2-A-like [K17260]
124008230: actin-related protein 2-like [K17260]
124014545: actin-related protein 2-like [K17260]
124015908: actin-related protein 2-A [K17260]
124020008: actin-related protein 2-A-like isoform X1 [K17260]
123997551: SHC-transforming protein 2-like isoform X1 [K17447]
shc3 (124000022): SHC-transforming protein 3 [K17448]
124008485: actin-related protein 3 isoform X1 [K18584]
124010963: actin-related protein 3-like [K18584]
124039143: actin-related protein 3B-like [K18584]
124041653: actin-related protein 3-like [K18584]
124043769: actin-related protein 3-like [K18584]
124003803: engulfment and cell motility protein 2-like isoform X1 [K18985]
124030583: engulfment and cell motility protein 2 isoform X1 [K18985]
124003232: engulfment and cell motility protein 3-like isoform X1 [K19241]
124000432: dynamin 2 [K23484; EC 3.6.5.5]
dnm2a (124015238): dynamin 2 [K23484; EC 3.6.5.5]
123994626: LOW QUALITY PROTEIN: neural Wiskott-Aldrich syndrome protein-like [K23612]
124031261: wiskott-Aldrich syndrome protein-like isoform X1 [K23612]
124037593: LOW QUALITY PROTEIN: neural Wiskott-Aldrich syndrome protein-like [K23612]
124039050: neural Wiskott-Aldrich syndrome protein-like isoform X1 [K23612]

Name of this pathway: Bacterial invasion of epithelial cells - Oncorhynchus gorbuscha (pink salmon)
KEGG pathway ogo05100
Class: Human Diseases > Infectious disease: bacterial
